A KEGG organism pathway
Organism: Colwellia psychrerythraea (Prokaryotes > Bacteria > other Gammaproteobacteria > Colwellia)
Projected from a reference pathway through KEGG orthologs, so not all of it need apply to this organism.

## Reactions
di-trans,poly-cis-Undecaprenyl diphosphate => di-trans,poly-cis-Undecaprenyl phosphate. di-trans,poly-cis-Undecaprenyl diphosphate + H2O <=> di-trans,poly-cis-Undecaprenyl phosphate + Orthophosphate (R05627, EC 3.6.1.27). Catalysed by undecaprenyl-diphosphatase: CPS_4342.
UDP-N-acetyl-D-glucosamine + di-trans,poly-cis-Undecaprenyl phosphate => N-Acetyl-alpha-D-glucosaminyl-diphospho-ditrans,octacis-undecaprenol. UDP-N-acetyl-D-glucosamine + di-trans,poly-cis-Undecaprenyl phosphate <=> N-Acetyl-alpha-D-glucosaminyl-diphospho-ditrans,octacis-undecaprenol + UMP (R12859, EC 2.7.8.33). Catalysed by UDP-GlcNAc:undecaprenyl-phosphate/decaprenyl-phosphate GlcNAc-1-phosphate transferase: CPS_2091.
UDP-N-acetyl-alpha-D-glucosamine => UDP-2-acetamido-4-dehydro-2,6-dideoxyglucose. UDP-N-acetyl-alpha-D-glucosamine <=> UDP-2-acetamido-4-dehydro-2,6-dideoxyglucose + H2O (R10266, EC 4.2.1.135). Catalysed by UDP-N-acetylglucosamine 4,6-dehydratase: CPS_0594.

## Compounds on the reference map, across all species
UDP-N-acetyl-alpha-D-glucosamine; Choline; D-Alanine; CDP-choline; Phosphatidylglycerol; CDP-glycerol; Choline phosphate; 1,2-Diacyl-sn-glycerol; CDP-ribitol; di-trans,poly-cis-Undecaprenyl diphosphate; UDP-2-acetamido-4-dehydro-2,6-dideoxyglucose; di-trans,poly-cis-Undecaprenyl phosphate; N-Acetyl-beta-D-mannosaminyl-(1->4)-N-acetyl-alpha-D-glucosaminyl-diphospho-ditrans,octacis-undecaprenol; UDP-D-glucose; UDP-D-galactose; UDP-N-acetyl-D-glucosamine; UDP-N-acetyl-D-galactosamine; UDP-N-acetyl-D-mannosamine; beta-GlcNAc-P-undecaprenol; N-Acetyl-alpha-D-glucosaminyl-diphospho-ditrans,octacis-undecaprenol; 4-O-[(2R)-1-Glycerophospho]-N-acetyl-beta-D-mannosaminyl-(1->4)-N-acetyl-alpha-D-glucosaminyl-diphospho-ditrans,octacis-undecaprenol; PolyGroP-WTA; alpha-Glycosylated WTA; Und-PP-GlcNAc-ManNAc-GroP-RboP; PolyRboP-WTA; beta-Glycosylated WTA; (Ala)1 (Glc)1 (GlcNAc)1 (Gro)1 (ManNAc)1 (Rib-ol)2 (*)1 (P)3 (PP-Und)1; (GlcNAc)1 (Gro)2 (ManNAc)1 (P)2 (PP-Und)1; (GlcNAc)1 (Gro)2 (ManNAc)1 (Rib-ol)1 (*)1 (P)3 (PP-Und)1; alpha-O-GlcNAcylated WTA; (Ala)1 (GlcNAc)2 (Gro)2 (ManNAc)1 (Rib-ol)1 (*)1 (P)3 (PP-Und)1; beta-O-GlcNAcylated WTA; (Ala)1 (GlcNAc)2 (Gro)2 (ManNAc)1 (Rib-ol)1 (*)1 (P)3 (PP-Und)1; (GlcNAc)2 (Gro)2 (ManNAc)1 (Rib-ol)1 (*)1 (P)3 (PP-Und)1; (Ala)1 (GlcNAc)2 (Gro)2 (ManNAc)1 (Rib-ol)1 (*)1 (P)3 (PP-Und)1; (Ala)1 (Glc)1 (GlcNAc)1 (Gro)2 (ManNAc)1 (*)1 (P)2 (PP-Und)1; beta-Glc-DAG; Glc2-DAG; GroP-Glc2DAG; Polyglycerolphosphate lipoteichoic acid; (DAG)1 (Glc)2 (GlcNAc)1 (Gro)2 (*)1 (P)2; (Ala)1 (DAG)1 (Glc)2 (GlcNAc)1 (Gro)2 (*)1 (P)2; alpha-Glc-DAG; GalGlc-DAG; GroP-Gal-Glc-DAG; Polyglycerolphosphate lipoteichoic acid; Und-P-Gal; (DAG)1 (Gal)2 (Glc)1 (Gro)2 (*)1 (P)2; (Ala)1 (DAG)1 (Gal)2 (Glc)1 (Gro)2 (*)1 (P)2; UDP-AATGal; (FucNAc4N)1 (PP-Und)1; (FucNAc4N)1 (Glc)1 (PP-Und)1; (FucNAc4N)1 (Glc)1 (Rib-ol)1 (P)1 (PP-Und)1; (FucNAc4N)1 (GalNAc)1 (Glc)1 (Rib-ol)1 (P)1 (PP-Und)1; (FucNAc4N)1 (GalNAc)2 (Glc)1 (Rib-ol)1 (P)1 (PP-Und)1; (Cho)1 (FucNAc4N)1 (GalNAc)2 (Glc)1 (Rib-ol)1 (P)2 (PP-Und)1; (Cho)2 (FucNAc4N)1 (GalNAc)2 (Glc)1 (Rib-ol)1 (P)3 (PP-Und)1; (Cho)4 (FucNAc4N)2 (GalNAc)4 (Glc)2 (Rib-ol)2 (*)1 (P)6 (PP-Und)1; (Cho)4 (DAG)1 (FucNAc4N)2 (GalNAc)4 (Glc)3 (Rib-ol)2 (*)1 (P)6

This pathway is Teichoic acid biosynthesis - Colwellia psychrerythraea.
KEGG pathway cps00552
Class: Metabolism > Glycan biosynthesis and metabolism

Teichoic acids (TAs) are a class of cell surface glycopolymers found in the cell wall of Gram-positive bacteria. They are anionic polymers consisting of glycerol phosphate (GroP) or ribitol phosphate (RboP) repeat units linked by phosphodiester bonds. There are two types of teichoic acids: wall teichoic acid (WTA), which is attached to peptidoglycan by a disaccharide linkage unit, and lipoteichoic acid (LTA), which is attached to the plasma membrane by the Glc-DAG anchor. The repat units of both WTA and LTA may further be modified by glycosyl residues and/or D-alanine esters, generating structural variations.

## Related pathways
Glycerolipid metabolism; Terpenoid backbone biosynthesis
